# Terpenoid backbone biosynthesis - Dyella jiangningensis
KEGG pathway dji00900
Organism: Dyella jiangningensis (Prokaryotes > Bacteria > other Gammaproteobacteria > Dyella)
Genes are placed on KEGG's reference pathway by orthology. The organism may not use every step.
Class: Metabolism > Metabolism of terpenoids and polyketides

[C5 isoprenoid biosynthesis, non-mevalonate pathway (module M00096, partly present)]
1. D-Glyceraldehyde 3-phosphate + Pyruvate <=> 1-Deoxy-D-xylulose 5-phosphate. Pyruvate + D-Glyceraldehyde 3-phosphate <=> 1-Deoxy-D-xylulose 5-phosphate + CO2 (R05636, EC 2.2.1.7). Catalysed by 1-deoxy-D-xylulose-5-phosphate synthase: CH75_01870.
2. 1-Deoxy-D-xylulose 5-phosphate => 2-C-Methyl-D-erythritol 4-phosphate. 2-C-Methyl-D-erythritol 4-phosphate + NADP+ <=> 1-Deoxy-D-xylulose 5-phosphate + NADPH + H+ (R05688, EC 1.1.1.267). Catalysed by 1-deoxy-D-xylulose-5-phosphate reductoisomerase: CH75_14200.
3. 2-C-Methyl-D-erythritol 4-phosphate => 4-(Cytidine 5'-diphospho)-2-C-methyl-D-erythritol. 2-C-Methyl-D-erythritol 4-phosphate + CTP <=> 4-(Cytidine 5'-diphospho)-2-C-methyl-D-erythritol + Diphosphate (R05633, EC 2.7.7.60). Catalysed by 2-C-methyl-D-erythritol 4-phosphate cytidylyltransferase: CH75_11260.
4. 4-(Cytidine 5'-diphospho)-2-C-methyl-D-erythritol => 2-Phospho-4-(cytidine 5'-diphospho)-2-C-methyl-D-erythritol. 4-(Cytidine 5'-diphospho)-2-C-methyl-D-erythritol + ATP <=> 2-Phospho-4-(cytidine 5'-diphospho)-2-C-methyl-D-erythritol + ADP (R05634, EC 2.7.1.148). Catalysed by 4-diphosphocytidyl-2-C-methyl-D-erythritol kinase: CH75_14635.
5. 2-Phospho-4-(cytidine 5'-diphospho)-2-C-methyl-D-erythritol => 2-C-Methyl-D-erythritol 2,4-cyclodiphosphate. 2-Phospho-4-(cytidine 5'-diphospho)-2-C-methyl-D-erythritol <=> 2-C-Methyl-D-erythritol 2,4-cyclodiphosphate + CMP (R05637, EC 4.6.1.12). Catalysed by 2-C-methyl-D-erythritol 2,4-cyclodiphosphate synthase: CH75_11255.
6. 2-C-Methyl-D-erythritol 2,4-cyclodiphosphate => 1-Hydroxy-2-methyl-2-butenyl 4-diphosphate. 2-C-Methyl-D-erythritol 2,4-cyclodiphosphate + 2 Reduced ferredoxin <=> 1-Hydroxy-2-methyl-2-butenyl 4-diphosphate + H2O + 2 Oxidized ferredoxin (R08689, EC 1.17.7.1). Catalysed by (E)-4-hydroxy-3-methylbut-2-enyl-diphosphate synthase: ispG (CH75_10575). Alternatively: 1-Hydroxy-2-methyl-2-butenyl 4-diphosphate + H2O + Oxidized flavodoxin <=> 2-C-Methyl-D-erythritol 2,4-cyclodiphosphate + Reduced flavodoxin (R10859, EC 1.17.7.3). Catalysed by (E)-4-hydroxy-3-methylbut-2-enyl-diphosphate synthase: ispG.
7. 1-Hydroxy-2-methyl-2-butenyl 4-diphosphate => Isopentenyl diphosphate. 1-Hydroxy-2-methyl-2-butenyl 4-diphosphate + 2 Reduced ferredoxin + 2 H+ <=> Isopentenyl diphosphate + 2 Oxidized ferredoxin + H2O (R05884, EC 1.17.7.4). Catalysed by 4-hydroxy-3-methylbut-2-en-1-yl diphosphate reductase: ispH (CH75_04345).
8. Isopentenyl diphosphate <=> Dimethylallyl diphosphate. Reaction R01123. No gene is listed for this step.

[C10-C20 isoprenoid biosynthesis, bacteria (module M00364, partly present)]
1. Dimethylallyl diphosphate + Isopentenyl diphosphate => Geranyl diphosphate. Dimethylallyl diphosphate + Isopentenyl diphosphate <=> Diphosphate + Geranyl diphosphate (R01658, EC 2.5.1.1). Catalysed by farnesyl diphosphate synthase: CH75_14280.
2. Geranyl diphosphate + Isopentenyl diphosphate => trans,trans-Farnesyl diphosphate. Geranyl diphosphate + Isopentenyl diphosphate <=> Diphosphate + trans,trans-Farnesyl diphosphate (R02003, EC 2.5.1.10). Catalysed by farnesyl diphosphate synthase: CH75_14280.
3. trans,trans-Farnesyl diphosphate + Isopentenyl diphosphate => Geranylgeranyl diphosphate. Reaction R02061. No gene is listed for this step.

[Further reactions]
* Acetyl-CoA <=> Acetoacetyl-CoA. 2 Acetyl-CoA <=> CoA + Acetoacetyl-CoA (R00238, EC 2.3.1.9). Catalysed by acetyl-CoA C-acetyltransferase: CH75_20715, CH75_13800, CH75_07620.
* 1-Hydroxy-2-methyl-2-butenyl 4-diphosphate => Dimethylallyl diphosphate. Dimethylallyl diphosphate + 2 Oxidized ferredoxin + H2O <=> 1-Hydroxy-2-methyl-2-butenyl 4-diphosphate + 2 Reduced ferredoxin + 2 H+ (R08210, EC 1.17.7.4). Catalysed by 4-hydroxy-3-methylbut-2-en-1-yl diphosphate reductase: ispH.
* trans,trans-Farnesyl diphosphate => di-trans,poly-cis-Undecaprenyl diphosphate. trans,trans-Farnesyl diphosphate + 8 Isopentenyl diphosphate <=> di-trans,poly-cis-Undecaprenyl diphosphate + 8 Diphosphate (R06447, EC 2.5.1.31). Catalysed by undecaprenyl diphosphate synthase: CH75_14190.
* trans,trans-Farnesyl diphosphate => all-trans-Octaprenyl diphosphate. trans,trans-Farnesyl diphosphate + 5 Isopentenyl diphosphate <=> all-trans-Octaprenyl diphosphate + 5 Diphosphate (R09248, EC 2.5.1.90). Catalysed by octaprenyl-diphosphate synthase: CH75_16380.
